One subsystem of 1848904.3 (emmamglass/ProbioticsAndWomensHealth), a genome-scale metabolic model of Capnocytophaga stomatis: 3 reactions and 3 genes.
The model file names no subsystems; reactions are grouped by the subsystem or pathway that their identifiers have in BiGG, VMH, KEGG or MetaCyc, so a group may be only a fragment of its pathway.
Gene identifiers with a prefix, such as csto:CGC58_07165, appear to be sequence matches in KEGG and can belong to other species.

1. rxn07804, EC 1.-.-.-
   Trinitrotoluene + 2 NADPH + 2 H+ ⇌ 4-Hydroxylamino-2,6-dinitrotoluene + H2O + 2 NADP  (cytosol)
   Genes: csto:CGC58_07165 or mup:A0256_05250 or emn:M876_05970

2. rxn07807, EC 1.-.-.-
   2 NADH + 2 H+ + Trinitrotoluene ⇌ H2O + 2 NAD + 4-Hydroxylamino-2,6-dinitrotoluene  (cytosol)
   Genes: csto:CGC58_07165 or mup:A0256_05250 or emn:M876_05970

3. rxn07832, EC 1.-.-.-
   2 NADH + 2 H+ + Trinitrotoluene ⇌ 2-Hydroxylamino-4,6-dinitrotoluene + H2O + 2 NAD  (cytosol)
   Genes: csto:CGC58_07165 or mup:A0256_05250 or emn:M876_05970

Genes: csto:CGC58_07165, mup:A0256_05250, emn:M876_05970

Subsystem: Nitrotoluene degradation